EMBL GEMs Actinopolyspora righensis DSM 45501: Pentose and glucuronate interconversions
Organism: Actinopolyspora righensis DSM 45501
4 reactions and 3 genes.
The model file names no subsystems; reactions are grouped by the subsystem or pathway that their identifiers have in BiGG, VMH, KEGG or MetaCyc, so a group may be only a fragment of its pathway.

1. Alpha-N-arabinofuranosidase
   2 H2O + Alpha-L-Arabinan (3 subunits) => 3 L-Arabinose  (extracellular space)
   Genes: WP_092974781.1

2. Ribitol transport in via proton symporter
   H+ [extracellular space] + Ribitol [extracellular space] => H+ [cytosol] + Ribitol [cytosol]
   Genes: WP_092977993.1

3. Ribitol dehydrogenase, EC 1.1.1.56
   Nicotinamide adenine dinucleotide + Ribitol <=> H+ + Nicotinamide adenine dinucleotide - reduced + D-Ribulose  (cytosol)
   Genes: WP_092978772.1

4. RBK Dr, EC 2.7.1.16, 2.7.1.47
   ATP + D-Ribulose => ADP + H+ + D-Ribulose 5-phosphate  (cytosol)